One subsystem of Path2Models BMID000000142254, a genome-scale metabolic model of Leishmania donovani: 35 reactions and 16 genes.
The model assigns no subsystems; reactions are grouped by the KEGG pathway of their KEGG reaction, so a group may be only a fragment of its pathway. Arrows are two-way because the pipeline did not curate directions.

- H(+) + NADH(2-) + trans-Hexadec-2-enoyl-[acp] <-> NAD(+) + palmitoyl-[acyl-carrier protein] in the intracellular. Hexadecanoyl-[acyl-carrier protein]:malonyl-CoA C-acyltransferase(decarboxylating, oxoacyl- and enoyl-reducing) (EC 1.3.1.9, 2.3.1.86), encoded by LDBPK_340630.
- CO(2) + 3-Oxostearoyl-[acp] + holo-[acyl-carrier protein] <-> carboxyacetyl-[acyl-carrier protein] + palmitoyl-[acyl-carrier protein] in the intracellular. R07762 (EC 2.3.1.179, 2.3.1.199, 2.3.1.41), encoded by LDBPK_332860.
- H(+) + trans-Hexadec-2-enoyl-[acp] + NADPH <-> NADP(+) + palmitoyl-[acyl-carrier protein] in the intracellular. Hexadecanoyl-[acyl-carrier protein:malonyl-CoA C-acyltransferase(decarboxylating, oxoacyl- and enoyl-reducing and thioester-hydrolysing) (EC 1.3.1.10, 2.3.1.85), encoded by LDBPK_340630.
- H(+) + 3-Oxostearoyl-[acp] + NADPH <-> 3-Hydroxyoctadecanoyl-[acp] + NADP(+) in the intracellular. R07763 (EC 1.1.1.100), encoded by LDBPK_272390 or LDBPK_340010.
- H2O + (2E)-Octadecenoyl-[acp] <-> 3-Hydroxyoctadecanoyl-[acp] in the intracellular. R07764 (EC 4.2.1.134), encoded by LDBPK_050280.
- H(+) + 3-oxopalmitoyl-[acyl-carrier protein] + NADPH <-> (3R)-3-Hydroxypalmitoyl-[acyl-carrier protein] + NADP(+) in the intracellular. (3R)-3-Hydroxypalmitoyl-[acyl-carrier-protein]:NADP+ oxidoreductase (EC 1.1.1.100, 2.3.1.85, 2.3.1.86), encoded by LDBPK_272390.
- H(+) + 3-Oxotetradecanoyl-[acp] + NADPH <-> (3R)-3-Hydroxytetradecanoyl-[acyl-carrier protein] + NADP(+) in the intracellular. (3R)-3-Hydroxytetradecanoyl-[acyl-carrier-protein]:NADP+ oxidoreductase (EC 1.1.1.100, 2.3.1.85, 2.3.1.86), encoded by LDBPK_272390.
- H(+) + 3-Oxododecanoyl-[acp] + NADPH <-> (R)-3-Hydroxydodecanoyl-[acp] + NADP(+) in the intracellular. (3R)-3-Hydroxydodecanoyl-[acyl-carrier-protein]:NADP+ oxidoreductase (EC 1.1.1.100, 2.3.1.85, 2.3.1.86), encoded by LDBPK_272390.
- H(+) + 3-Oxodecanoyl-[acp] + NADPH <-> (3R)-3-Hydroxydecanoyl-[acyl-carrier protein] + NADP(+) in the intracellular. (3R)-3-Hydroxydecanoyl-[acyl-carrier-protein]:NADP+ oxidoreductase (EC 1.1.1.100, 2.3.1.85, 2.3.1.86), encoded by LDBPK_272390.
- H(+) + 3-Oxooctanoyl-[acp] + NADPH <-> (3R)-3-Hydroxyoctanoyl-[acyl-carrier protein] + NADP(+) in the intracellular. (3R)-3-Hydroxyoctanoyl-[acyl-carrier-protein]:NADP+ oxidoreductase (EC 1.1.1.100, 2.3.1.85, 2.3.1.86), encoded by LDBPK_272390.
- H(+) + 3-Oxohexanoyl-[acp] + NADPH <-> (R)-3-Hydroxyhexanoyl-[acp] + NADP(+) in the intracellular. (3R)-3-Hydroxyhexanoyl-[acyl-carrier-protein]:NADP+ oxidoreductase (EC 1.1.1.100, 2.3.1.85, 2.3.1.86), encoded by LDBPK_272390.
- H(+) + acetoacetyl-[acyl-carrier protein] + NADPH <-> NADP(+) + (3R)-3-Hydroxybutanoyl-[acyl-carrier protein] in the intracellular. (3R)-3-Hydroxybutanoyl-[acyl-carrier protein]:NADP+ oxidoreductase (EC 1.1.1.100, 2.3.1.85, 2.3.1.86), encoded by LDBPK_272390.
- H(+) + trans-Tetradec-2-enoyl-[acp] + NADPH <-> NADP(+) + myristoyl-[acyl-carrier protein] in the intracellular. Tetradecanoyl-[acyl-carrier protein]:malonyl-CoA C-acyltransferase(decarboxylating, oxoacyl- and enoyl-reducing and thioester-hydrolysing) (EC 1.3.1.10, 2.3.1.85), encoded by LDBPK_340630.
- H(+) + NADH(2-) + trans-Tetradec-2-enoyl-[acp] <-> myristoyl-[acyl-carrier protein] + NAD(+) in the intracellular. Tetradecanoyl-[acyl-carrier protein]:malonyl-CoA C-acyltransferase(decarboxylating, oxoacyl- and enoyl-reducing) (EC 1.3.1.9, 2.3.1.86), encoded by LDBPK_340630.
- CO(2) + 3-oxopalmitoyl-[acyl-carrier protein] + holo-[acyl-carrier protein] <-> carboxyacetyl-[acyl-carrier protein] + myristoyl-[acyl-carrier protein] in the intracellular. Tetradecanoyl-[acyl-carrier protein]:malonyl-[acyl-carrier-protein] C-acyltransferase (decarboxylating) (EC 2.3.1.179, 2.3.1.180, 2.3.1.41, 2.3.1.85, 2.3.1.86), encoded by LDBPK_332860.
- CO(2) + 3-Oxotetradecanoyl-[acp] + holo-[acyl-carrier protein] <-> carboxyacetyl-[acyl-carrier protein] + a dodecanoyl-[acp] in the intracellular. dodecanoyl-[acyl-carrier-protein]:malonyl-[acyl-carrier-protein] C-acyltransferase (decarboxylating) (EC 2.3.1.179, 2.3.1.180, 2.3.1.41, 2.3.1.85, 2.3.1.86), encoded by LDBPK_332860.
- H(+) + NADH(2-) + trans-Dodec-2-enoyl-[acp] <-> a dodecanoyl-[acp] + NAD(+) in the intracellular. Dodecanoyl-[acyl-carrier protein]:malonyl-CoA C-acyltransferase(decarboxylating, oxoacyl- and enoyl-reducing) (EC 1.3.1.9, 2.3.1.86), encoded by LDBPK_340630.
- H(+) + trans-Dodec-2-enoyl-[acp] + NADPH <-> NADP(+) + a dodecanoyl-[acp] in the intracellular. Dodecanoyl-[acyl-carrier protein]: malonyl-CoA C-acyltransferase(decarboxylating, oxoacyl- and enoyl-reducing and thioester-hydrolysing) (EC 1.3.1.10, 2.3.1.85), encoded by LDBPK_340630.
- H(+) + trans-Dec-2-enoyl-[acp] + NADPH <-> decanoyl-[acyl-carrier protein] + NADP(+) in the intracellular. Decanoyl-[acyl-carrier protein]:malonyl-CoA C-acyltransferase(decarboxylating, oxoacyl- and enoyl-reducing and thioester-hydrolysing) (EC 1.3.1.10, 2.3.1.85), encoded by LDBPK_340630.
- H(+) + NADH(2-) + trans-Dec-2-enoyl-[acp] <-> decanoyl-[acyl-carrier protein] + NAD(+) in the intracellular. Decanoyl-[acyl-carrier protein]:malonyl-CoA C-acyltransferase(decarboxylating, oxoacyl- and enoyl-reducing) (EC 1.3.1.9, 2.3.1.86), encoded by LDBPK_340630.
- CO(2) + 3-Oxododecanoyl-[acp] + holo-[acyl-carrier protein] <-> decanoyl-[acyl-carrier protein] + carboxyacetyl-[acyl-carrier protein] in the intracellular. Decanoyl-[acyl-carrier protein]:malonyl-[acyl-carrier-protein] C-acyltransferase (decarboxylating) (EC 2.3.1.179, 2.3.1.180, 2.3.1.41, 2.3.1.85, 2.3.1.86), encoded by LDBPK_332860.
- CO(2) + 3-Oxodecanoyl-[acp] + holo-[acyl-carrier protein] <-> carboxyacetyl-[acyl-carrier protein] + octanoyl-[acyl-carrier protein] in the intracellular. Octanoyl-[acyl-carrier protein]:malonyl-[acyl-carrier-protein] C-acyltransferase (decarboxylating) (EC 2.3.1.179, 2.3.1.180, 2.3.1.41, 2.3.1.85, 2.3.1.86), encoded by LDBPK_332860.
- CO(2) + 3-Oxooctanoyl-[acp] + holo-[acyl-carrier protein] <-> carboxyacetyl-[acyl-carrier protein] + Hexanoyl-[acp] in the intracellular. hexanoyl-[acyl-carrier protein]:malonyl-[acyl-carrier-protein] C-acyltransferase (decarboxylating) (EC 2.3.1.179, 2.3.1.180, 2.3.1.41, 2.3.1.85, 2.3.1.86), encoded by LDBPK_332860.
- H(+) + NADH(2-) + trans-Hex-2-enoyl-[acp] <-> Hexanoyl-[acp] + NAD(+) in the intracellular. Hexanoyl-[acyl-carrier protein]:malonyl-CoA C-acyltransferase(decarboxylating, oxoacyl- and enoyl-reducing) (EC 1.3.1.9, 2.3.1.86), encoded by LDBPK_340630.
- H(+) + trans-Hex-2-enoyl-[acp] + NADPH <-> Hexanoyl-[acp] + NADP(+) in the intracellular. Hexanoyl-[acyl-carrier protein]:oxoacyl- and enoyl-reducing and thioester-hydrolysing) (EC 1.3.1.10, 2.3.1.85), encoded by LDBPK_340630.
- H(+) + trans-Oct-2-enoyl-[acp] + NADPH <-> NADP(+) + octanoyl-[acyl-carrier protein] in the intracellular. Octanoyl-[acyl-carrier protein]:malonyl-CoA C-acyltransferase(decarboxylating, oxoacyl- and enoyl-reducing and thioester-hydrolysing) (EC 1.3.1.10, 2.3.1.85), encoded by LDBPK_340630.
- H(+) + But-2-enoyl-[acyl-carrier protein] + NADPH <-> Butyryl-[acp] + NADP(+) in the intracellular. Butyryl-[acyl-carrier protein]:malonyl-CoA C-acyltransferase(decarboxylating, oxoacyl- and enoyl-reducing and thioester-hydrolysing) (EC 1.3.1.10), encoded by LDBPK_340630.
- H(+) + NADH(2-) + But-2-enoyl-[acyl-carrier protein] <-> Butyryl-[acp] + NAD(+) in the intracellular. Butyryl-[acyl-carrier protein]:malonyl-CoA C-acyltransferase(decarboxylating, oxoacyl- and enoyl-reducing) (EC 1.3.1.9, 2.3.1.86), encoded by LDBPK_340630.
- CO(2) + 3-Oxohexanoyl-[acp] + holo-[acyl-carrier protein] <-> carboxyacetyl-[acyl-carrier protein] + Butyryl-[acp] in the intracellular. butyryl-[acyl-carrier protein]:malonyl-[acyl-carrier-protein] C-acyltransferase (decarboxylating) (EC 2.3.1.179, 2.3.1.180, 2.3.1.41, 2.3.1.85, 2.3.1.86), encoded by LDBPK_332860.
- acetyl-[acyl-carrier protein] + carboxyacetyl-[acyl-carrier protein] <-> acetoacetyl-[acyl-carrier protein] + CO(2) + holo-[acyl-carrier protein] in the intracellular. Acyl-[acyl-carrier-protein]:malonyl-[acyl-carrier-protein] C-acyltransferase (decarboxylating) (EC 2.3.1.179, 2.3.1.180, 2.3.1.41, 2.3.1.85, 2.3.1.86), encoded by LDBPK_332860.
- H(+) + NADH(2-) + trans-Oct-2-enoyl-[acp] <-> NAD(+) + octanoyl-[acyl-carrier protein] in the intracellular. Octanoyl-[acyl-carrier protein]:malonyl-CoA C-acyltransferase(decarboxylating, oxoacyl- and enoyl-reducing) (EC 1.3.1.9, 2.3.1.86), encoded by LDBPK_340630.
- H(+) + NADH(2-) + (2E)-Octadecenoyl-[acp] <-> Octadecanoyl-[acyl-carrier protein] + NAD(+) in the intracellular. R07765 (EC 1.3.1.93), encoded by LDBPK_340630 or LDBPK_251850.
- Oleoyl-[acyl-carrier protein] + 2 H2O + an oxidized electron acceptor <-> Octadecanoyl-[acyl-carrier protein] + AH2 + dioxygen in the intracellular. Acyl-[acyl-carrier-protein],hydrogen-donor:oxygen oxidoreductase (EC 1.14.19.2), encoded by LDBPK_140520 or LDBPK_242340.
- diphosphate(3-) + AMP + palmitoyl-CoA <-> palmitate + CoA + ATP in the intracellular. Palmitate:CoA ligase (AMP-forming) (EC 6.2.1.12, 6.2.1.3), encoded by LDBPK_010490 or LDBPK_010510 or LDBPK_010520 or LDBPK_010540 or LDBPK_010550 or LDBPK_030220 or LDBPK_130300.
- H(+) + malonyl-CoA(5-) + ADP + phosphate <-> acetyl-CoA(4-) + ATP + bicarbonate in the intracellular. Acetyl-CoA:carbon-dioxide ligase (ADP-forming) (EC 6.4.1.2), encoded by LDBPK_313080.

Subsystem: Fatty acid biosynthesis